Glycerophospholipid metabolism in Bifidobacterium adolescentis ERR2221193 (part 2 of 2)
Subsystem of AGORA2 Bifidobacterium adolescentis ERR2221193, a genome-scale metabolic model of Bifidobacterium adolescentis ERR2221193, version 2.01. It holds 166 reactions and 21 genes.

87. anteisopentadecanoyl-phosphatidylserine decarboxylase, EC 4.1.1.65
   H+ + Phosphatidylserine (12-methyl-tetradecanoyl, anteiso-C15) -> CO2 + Phosphatidylethanolamine (12-methyl-tetradecanoyl, anteiso-C15)  (cytosol)
   Genes: ERR2221193.contigs.RAST.CDS.22

88. anteisoheptadecanoyl-glycerol-3-phosphate O-acyltransferase, EC 2.3.1.15
   fa12coa,Anteiso-C17:0 CoA Anteisoheptadecanoyl-CoA + Glycerol 3-phosphate -> 1-anteisoheptadecanoyl-sn-glycerol 3-phosphate (14-methyl-hexadecanoyl, anteiso-C17) + CoA  (cytosol)
   Genes: ERR2221193.contigs.RAST.CDS.1643 and ERR2221193.contigs.RAST.CDS.111

89. anteisoheptadecanoyl-1-acylglycerol-3-phosphate O-acyltransferase, EC 2.3.1.51
   1-anteisoheptadecanoyl-sn-glycerol 3-phosphate (14-methyl-hexadecanoyl, anteiso-C17) + fa12coa,Anteiso-C17:0 CoA Anteisoheptadecanoyl-CoA -> CoA + 1,2-dianteisoheptadecanoyl-sn-glycerol 3-phosphate (14-methyl-hexadecanoyl, anteiso-C17)  (cytosol)
   Genes: ERR2221193.contigs.RAST.CDS.3758 or ERR2221193.contigs.RAST.CDS.2847

90. anteisoheptadecanoyl-phosphatidate cytidylyltransferase, EC 2.7.7.41
   CTP + H+ + 1,2-dianteisoheptadecanoyl-sn-glycerol 3-phosphate (14-methyl-hexadecanoyl, anteiso-C17) -> CDP-1,2-dianteisoheptadecanoylglycerol (14-methyl-hexadecanoyl, anteiso-C17) + Diphosphate  (cytosol)
   Genes: ERR2221193.contigs.RAST.CDS.2429

91. anteisoheptadecanoyl-CDPdiacylglycerolsn-glycerol-3-phosphate 3-phosphatidyltransferase, EC 2.7.8.5
   CDP-1,2-dianteisoheptadecanoylglycerol (14-methyl-hexadecanoyl, anteiso-C17) + Glycerol 3-phosphate -> CMP + H+ + Phosphatidylglycerophosphate (14-methyl-hexadecanoyl, anteiso-C17)  (cytosol)
   Genes: ERR2221193.contigs.RAST.CDS.2445 or ERR2221193.contigs.RAST.CDS.2440 or ERR2221193.contigs.RAST.CDS.1738 or ERR2221193.contigs.RAST.CDS.949 or ERR2221193.contigs.RAST.CDS.2860

92. anteisoheptadecanoyl-Phosphatidylglycerophosphate phosphohydrolase, EC 3.1.3.27
   H2O + Phosphatidylglycerophosphate (14-methyl-hexadecanoyl, anteiso-C17) -> Phosphatidylglycerol (14-methyl-hexadecanoyl, anteiso-C17) + phosphate  (cytosol)
   Genes: ERR2221193.contigs.RAST.CDS.1934

93. anteisoheptadecanoyl-CDPdiacylglycerol-serine O-phosphatidyltransferase, EC 2.7.8.8
   CDP-1,2-dianteisoheptadecanoylglycerol (14-methyl-hexadecanoyl, anteiso-C17) + L-serine -> CMP + H+ + Phosphatidylserine (14-methyl-hexadecanoyl, anteiso-C17)  (cytosol)
   Genes: ERR2221193.contigs.RAST.CDS.21

94. anteisoheptadecanoyl-phosphatidylserine decarboxylase, EC 4.1.1.65
   H+ + Phosphatidylserine (14-methyl-hexadecanoyl, anteiso-C17) -> CO2 + Phosphatidylethanolamine (14-methyl-hexadecanoyl, anteiso-C17)  (cytosol)
   Genes: ERR2221193.contigs.RAST.CDS.22

95. isotetradecanoyl-glycerol-3-phosphate O-acyltransferase, EC 2.3.1.15
   Glycerol 3-phosphate + H+ + fa1coa,Iso-C14:0 CoA Isotetradecanoyl-CoA -> 1-isotetradecanoyl-sn-glycerol 3-phosphate (12-methyl-tridecanoyl, iso-C14) + CoA  (cytosol)
   Genes: ERR2221193.contigs.RAST.CDS.1643 and ERR2221193.contigs.RAST.CDS.111

96. isotetradecanoyl-1-acylglycerol-3-phosphate O-acyltransferase, EC 2.3.1.51
   1-isotetradecanoyl-sn-glycerol 3-phosphate (12-methyl-tridecanoyl, iso-C14) + fa1coa,Iso-C14:0 CoA Isotetradecanoyl-CoA -> CoA + H+ + 1,2-diisotetradecanoyl-sn-glycerol 3-phosphate (12-methyl-tridecanoyl, iso-C14)  (cytosol)
   Genes: ERR2221193.contigs.RAST.CDS.3758 or ERR2221193.contigs.RAST.CDS.2847

97. isotetradecanoyl-phosphatidate cytidylyltransferase, EC 2.7.7.41
   CTP + H+ + 1,2-diisotetradecanoyl-sn-glycerol 3-phosphate (12-methyl-tridecanoyl, iso-C14) -> CDP-1,2-diisotetradecanoylglycerol (12-methyl-tridecanoyl, iso-C14) + Diphosphate  (cytosol)
   Genes: ERR2221193.contigs.RAST.CDS.2429

98. isotetradecanoyl-CDPdiacylglycerolsn-glycerol-3-phosphate 3-phosphatidyltransferase, EC 2.7.8.5
   CDP-1,2-diisotetradecanoylglycerol (12-methyl-tridecanoyl, iso-C14) + Glycerol 3-phosphate -> CMP + H+ + Phosphatidylglycerophosphate (12-methyltridecanoyl, iso-C14)  (cytosol)
   Genes: ERR2221193.contigs.RAST.CDS.949 or ERR2221193.contigs.RAST.CDS.2860 or ERR2221193.contigs.RAST.CDS.1738 or ERR2221193.contigs.RAST.CDS.2440 or ERR2221193.contigs.RAST.CDS.2445

99. isotetradecanoyl-Phosphatidylglycerophosphate phosphohydrolase, EC 3.1.3.27
   H2O + Phosphatidylglycerophosphate (12-methyltridecanoyl, iso-C14) -> Phosphatidylglycerol (12-methyltridecanoyl, iso-C14) + phosphate  (cytosol)
   Genes: ERR2221193.contigs.RAST.CDS.1934

100. isotetradecanoyl-CDPdiacylglycerol-serine O-phosphatidyltransferase, EC 2.7.8.8
   CDP-1,2-diisotetradecanoylglycerol (12-methyl-tridecanoyl, iso-C14) + L-serine -> CMP + H+ + Phosphatidylserine (12-methyl-tridecanoyl, iso-C14)  (cytosol)
   Genes: ERR2221193.contigs.RAST.CDS.21

101. isotetradecanoyl-phosphatidylserine decarboxylase, EC 4.1.1.65
   H+ + Phosphatidylserine (12-methyl-tridecanoyl, iso-C14) -> CO2 + Phosphatidylethanolamine (12-methyl-tridecanoyl, iso-C14)  (cytosol)
   Genes: ERR2221193.contigs.RAST.CDS.22

102. isopentadecanoyl-glycerol-3-phosphate O-acyltransferase, EC 2.3.1.15
   Glycerol 3-phosphate + H+ + fa3coa,Iso-C15:0 CoA Isopentadecanoyl-CoA -> 1-isopentadecanoyl-sn-glycerol 3-phosphate (13-methyl-tetradecanoyl, iso-C15) + CoA  (cytosol)
   Genes: ERR2221193.contigs.RAST.CDS.1643 and ERR2221193.contigs.RAST.CDS.111

103. isopentadecanoyl-1-acylglycerol-3-phosphate O-acyltransferase, EC 2.3.1.51
   1-isopentadecanoyl-sn-glycerol 3-phosphate (13-methyl-tetradecanoyl, iso-C15) + fa3coa,Iso-C15:0 CoA Isopentadecanoyl-CoA -> CoA + H+ + 1,2-diisopentadecanoyl-sn-glycerol 3-phosphate (13-methyl-tetradecanoyl, iso-C15)  (cytosol)
   Genes: ERR2221193.contigs.RAST.CDS.3758 or ERR2221193.contigs.RAST.CDS.2847

104. isopentadecanoyl-phosphatidate cytidylyltransferase, EC 2.7.7.41
   CTP + H+ + 1,2-diisopentadecanoyl-sn-glycerol 3-phosphate (13-methyl-tetradecanoyl, iso-C15) -> CDP-1,2-diisopentadecanoylglycerol (13-methyl-tetradecanoyl, iso-C15) + Diphosphate  (cytosol)
   Genes: ERR2221193.contigs.RAST.CDS.2429

105. isopentadecanoyl-CDPdiacylglycerolsn-glycerol-3-phosphate 3-phosphatidyltransferase, EC 2.7.8.5
   CDP-1,2-diisopentadecanoylglycerol (13-methyl-tetradecanoyl, iso-C15) + Glycerol 3-phosphate -> CMP + H+ + Phosphatidylglycerophosphate (13-methyltetradecanoyl, iso-C15)  (cytosol)
   Genes: ERR2221193.contigs.RAST.CDS.949 or ERR2221193.contigs.RAST.CDS.2860 or ERR2221193.contigs.RAST.CDS.2440 or ERR2221193.contigs.RAST.CDS.1738 or ERR2221193.contigs.RAST.CDS.2445

106. isopentadecanoyl-Phosphatidylglycerophosphate phosphohydrolase, EC 3.1.3.27
   H2O + Phosphatidylglycerophosphate (13-methyltetradecanoyl, iso-C15) -> Phosphatidylglycerol (13-methyltetradecanoyl, iso-C15) + phosphate  (cytosol)
   Genes: ERR2221193.contigs.RAST.CDS.1934

107. isopentadecanoyl-CDPdiacylglycerol-serine O-phosphatidyltransferase, EC 2.7.8.8
   CDP-1,2-diisopentadecanoylglycerol (13-methyl-tetradecanoyl, iso-C15) + L-serine -> CMP + H+ + Phosphatidylserine (13-methyl-tetradecanoyl, iso-C15)  (cytosol)
   Genes: ERR2221193.contigs.RAST.CDS.21

108. isopentadecanoyl-phosphatidylserine decarboxylase, EC 4.1.1.65
   H+ + Phosphatidylserine (13-methyl-tetradecanoyl, iso-C15) -> CO2 + Phosphatidylethanolamine (13-methyl-tetradecanoyl, iso-C15)  (cytosol)
   Genes: ERR2221193.contigs.RAST.CDS.22

109. isohexadecanoyl-glycerol-3-phosphate O-acyltransferase, EC 2.3.1.15
   Glycerol 3-phosphate + H+ + fa6coa,Iso-C16:0 CoA Isohexadecanoyl-CoA -> 1-isohexadecanoyl-sn-glycerol 3-phosphate (14-methyl-pentadecanoyl, iso-C16) + CoA  (cytosol)
   Genes: ERR2221193.contigs.RAST.CDS.1643 and ERR2221193.contigs.RAST.CDS.111

110. isohexadecanoyl-1-acylglycerol-3-phosphate O-acyltransferase, EC 2.3.1.51
   1-isohexadecanoyl-sn-glycerol 3-phosphate (14-methyl-pentadecanoyl, iso-C16) + fa6coa,Iso-C16:0 CoA Isohexadecanoyl-CoA -> CoA + H+ + 1,2-diisohexadecanoyl-sn-glycerol 3-phosphate (14-methyl-pentadecanoyl, iso-C16)  (cytosol)
   Genes: ERR2221193.contigs.RAST.CDS.2847 or ERR2221193.contigs.RAST.CDS.3758

111. isohexadecanoyl-phosphatidate cytidylyltransferase, EC 2.7.7.41
   CTP + H+ + 1,2-diisohexadecanoyl-sn-glycerol 3-phosphate (14-methyl-pentadecanoyl, iso-C16) -> CDP-1,2-diisohexadecanoylglycerol (14-methyl-pentadecanoyl, iso-C16) + Diphosphate  (cytosol)
   Genes: ERR2221193.contigs.RAST.CDS.2429

112. isohexadecanoyl-CDPdiacylglycerolsn-glycerol-3-phosphate 3-phosphatidyltransferase, EC 2.7.8.5
   CDP-1,2-diisohexadecanoylglycerol (14-methyl-pentadecanoyl, iso-C16) + Glycerol 3-phosphate -> CMP + H+ + Phosphatidylglycerophosphate (14-methylpentadecanoyl, iso-C16)  (cytosol)
   Genes: ERR2221193.contigs.RAST.CDS.2445 or ERR2221193.contigs.RAST.CDS.1738 or ERR2221193.contigs.RAST.CDS.2440 or ERR2221193.contigs.RAST.CDS.2860 or ERR2221193.contigs.RAST.CDS.949

113. isohexadecanoyl-Phosphatidylglycerophosphate phosphohydrolase, EC 3.1.3.27
   H2O + Phosphatidylglycerophosphate (14-methylpentadecanoyl, iso-C16) -> Phosphatidylglycerol (14-methylpentadecanoyl, iso-C16) + phosphate  (cytosol)
   Genes: ERR2221193.contigs.RAST.CDS.1934

114. isohexadecanoyl-CDPdiacylglycerol-serine O-phosphatidyltransferase, EC 2.7.8.8
   CDP-1,2-diisohexadecanoylglycerol (14-methyl-pentadecanoyl, iso-C16) + L-serine -> CMP + H+ + Phosphatidylserine (14-methyl-pentadecanoyl, iso-C16)  (cytosol)
   Genes: ERR2221193.contigs.RAST.CDS.21

115. isohexadecanoyl-phosphatidylserine decarboxylase, EC 4.1.1.65
   H+ + Phosphatidylserine (14-methyl-pentadecanoyl, iso-C16) -> CO2 + Phosphatidylethanolamine (14-methyl-pentadecanoyl, iso-C16)  (cytosol)
   Genes: ERR2221193.contigs.RAST.CDS.22

116. isoheptadecanoyl-glycerol-3-phosphate O-acyltransferase, EC 2.3.1.15
   Glycerol 3-phosphate + fa11coa, Iso-C17:0 CoA Isoheptadecanoyl-CoA -> 1-isoheptadecanoyl-sn-glycerol 3-phosphate (15-methyl-hexadecanoyl, iso-C17) + CoA  (cytosol)
   Genes: ERR2221193.contigs.RAST.CDS.111 and ERR2221193.contigs.RAST.CDS.1643

117. isoheptadecanoyl-1-acylglycerol-3-phosphate O-acyltransferase, EC 2.3.1.51
   1-isoheptadecanoyl-sn-glycerol 3-phosphate (15-methyl-hexadecanoyl, iso-C17) + fa11coa, Iso-C17:0 CoA Isoheptadecanoyl-CoA -> CoA + 1,2-diisoheptadecanoyl-sn-glycerol 3-phosphate (15-methyl-hexadecanoyl, iso-C17)  (cytosol)
   Genes: ERR2221193.contigs.RAST.CDS.3758 or ERR2221193.contigs.RAST.CDS.2847

118. isoheptadecanoyl-phosphatidate cytidylyltransferase, EC 2.7.7.41
   CTP + H+ + 1,2-diisoheptadecanoyl-sn-glycerol 3-phosphate (15-methyl-hexadecanoyl, iso-C17) -> CDP-1,2-diisoheptadecanoylglycerol (15-methyl-hexadecanoyl, iso-C17) + Diphosphate  (cytosol)
   Genes: ERR2221193.contigs.RAST.CDS.2429

119. isoheptadecanoyl-CDPdiacylglycerolsn-glycerol-3-phosphate 3-phosphatidyltransferase, EC 2.7.8.5
   CDP-1,2-diisoheptadecanoylglycerol (15-methyl-hexadecanoyl, iso-C17) + Glycerol 3-phosphate -> CMP + H+ + Phosphatidylglycerophosphate (15-methyl-hexadecanoyl, iso-C17)  (cytosol)
   Genes: ERR2221193.contigs.RAST.CDS.2445 or ERR2221193.contigs.RAST.CDS.2440 or ERR2221193.contigs.RAST.CDS.1738 or ERR2221193.contigs.RAST.CDS.2860 or ERR2221193.contigs.RAST.CDS.949

120. isoheptadecanoyl-Phosphatidylglycerophosphate phosphohydrolase, EC 3.1.3.27
   H2O + Phosphatidylglycerophosphate (15-methyl-hexadecanoyl, iso-C17) -> Phosphatidylglycerol (15-methyl-hexadecanoyl, iso-C17) + phosphate  (cytosol)
   Genes: ERR2221193.contigs.RAST.CDS.1934

121. isoheptadecanoyl-CDPdiacylglycerol-serine O-phosphatidyltransferase, EC 2.7.8.8
   CDP-1,2-diisoheptadecanoylglycerol (15-methyl-hexadecanoyl, iso-C17) + L-serine -> CMP + H+ + Phosphatidylserine (15-methyl-hexadecanoyl, iso-C17)  (cytosol)
   Genes: ERR2221193.contigs.RAST.CDS.21

122. isoheptadecanoyl-phosphatidylserine decarboxylase, EC 4.1.1.65
   H+ + Phosphatidylserine (15-methyl-hexadecanoyl, iso-C17) -> CO2 + Phosphatidylethanolamine (15-methyl-hexadecanoyl, iso-C17)  (cytosol)
   Genes: ERR2221193.contigs.RAST.CDS.22

123. glycerol-3-phosphate cytidylyltransferase, EC 2.7.7.39
   CTP + Glycerol 3-phosphate + H+ -> CDPglycerol + Diphosphate  (cytosol)
   Genes: ERR2221193.contigs.RAST.CDS.1451

124. Glycerol-3-Phosphate Dehydrogenase (NAD), EC 1.1.1.94
   Glycerol 3-phosphate + NAD+ <-> Dihydroxyacetone phosphate + H+ + NADH  (cytosol)
   Genes: ERR2221193.contigs.RAST.CDS.3757

125. Alkaline Phosphatase, EC 3.1.3.1
   Dihydroxyacetone phosphate + H2O -> glycerone + phosphate  (cytosol)
   Genes: ERR2221193.contigs.RAST.CDS.3109

126. glycerol-3-phosphate dehydrogenase (NADP), EC 1.1.1.94
   Glycerol 3-phosphate + NADP+ -> Dihydroxyacetone phosphate + H+ + NADPH  (cytosol)
   Genes: ERR2221193.contigs.RAST.CDS.3757

127. Phosphatidylserine syntase (n-C14:0), EC 2.7.8.8
   CDP-1,2-ditetradecanoylglycerol + L-serine -> CMP + H+ + phosphatidylserine (ditetradecanoyl, n-C14:0)  (cytosol)
   Genes: ERR2221193.contigs.RAST.CDS.21

128. Phosphatidylserine decarboxylase (n-C14:0), EC 4.1.1.65
   H+ + phosphatidylserine (ditetradecanoyl, n-C14:0) -> CO2 + phosphatidylethanolamine (ditetradecanoyl, n-C14:0)  (cytosol)
   Genes: ERR2221193.contigs.RAST.CDS.22

129. Glycerophosphodiester Phosphodiesterase (Glycerophosphocholine), EC 3.1.4.2, 3.1.4.46
   sn-Glycero-3-phosphocholine + H2O -> Choline + Glycerol 3-phosphate + H+  (cytosol)
   Genes: ERR2221193.contigs.RAST.CDS.3825

130. Lysophospholipase L1 (2-acylglycerophosphoethanolamine, n-C12:0), EC 3.1.1.5
   1-Acyl-sn-glycero-3-phosphoethanolamine (n-C12:0) + H2O -> laurate + sn-Glycero-3-phosphoethanolamine + H+  (cytosol)
   Genes: ERR2221193.contigs.RAST.CDS.3919

131. Glycerophosphodiester phosphodiesterase (Glycerophosphoethanolamine), EC 3.1.4.46
   sn-Glycero-3-phosphoethanolamine + H2O -> Ethanolamine + Glycerol 3-phosphate + H+  (cytosol)
   Genes: ERR2221193.contigs.RAST.CDS.3825

132. Lysophospholipase L1 (2-acylglycerophosphoethanolamine, n-C14:0), EC 3.1.1.5
   1-Acyl-sn-glycero-3-phosphoethanolamine (n-C14:0) + H2O -> sn-Glycero-3-phosphoethanolamine + H+ + tetradecanoate (n-C14:0)  (cytosol)
   Genes: ERR2221193.contigs.RAST.CDS.3919

133. Lysophospholipase L1 (2-acylglycerophosphoethanolamine, n-C14:1), EC 3.1.1.5
   1-Acyl-sn-glycero-3-phosphoethanolamine (n-C14:1) + H2O -> sn-Glycero-3-phosphoethanolamine + H+ + tetradecenoate (n-C14:1)  (cytosol)
   Genes: ERR2221193.contigs.RAST.CDS.3919

134. Lysophospholipase L1 (2-acylglycerophosphoethanolamine, n-C16:0), EC 3.1.1.5
   1-Acyl-sn-glycero-3-phosphoethanolamine (n-C16:0) + H2O -> sn-Glycero-3-phosphoethanolamine + H+ + Hexadecanoate (n-C16:0)  (cytosol)
   Genes: ERR2221193.contigs.RAST.CDS.3919

135. Lysophospholipase L1 (2-acylglycerophosphoethanolamine, n-C16:1), EC 3.1.1.5
   1-Acyl-sn-glycero-3-phosphoethanolamine (n-C16:1) + H2O -> sn-Glycero-3-phosphoethanolamine + H+ + Hexadecenoate (n-C16:1)  (cytosol)
   Genes: ERR2221193.contigs.RAST.CDS.3919

136. Lysophospholipase L1 (2-acylglycerophosphoethanolamine, n-C18:0), EC 3.1.1.5
   1-Acyl-sn-glycero-3-phosphoethanolamine (n-C18:0) + H2O -> sn-Glycero-3-phosphoethanolamine + H+ + octadecanoate (n-C18:0)  (cytosol)
   Genes: ERR2221193.contigs.RAST.CDS.3919

137. Lysophospholipase L1 (2-acylglycerophosphoethanolamine, n-C18:1), EC 3.1.1.5
   1-Acyl-sn-glycero-3-phosphoethanolamine (n-C18:1) + H2O -> sn-Glycero-3-phosphoethanolamine + H+ + octadecenoate (n-C18:1)  (cytosol)
   Genes: ERR2221193.contigs.RAST.CDS.3919

138. Lysophospholipase L1 (2-acylglycerophosphoglycerol, n-C12:0), EC 3.1.1.5
   1-Acyl-sn-glycero-3-phosphoglycerol (n-C12:0) + H2O -> laurate + Glycerophosphoglycerol + H+  (cytosol)
   Genes: ERR2221193.contigs.RAST.CDS.3919

139. Glycerophosphodiester phosphodiesterase (Glycerophosphoglycerol), EC 3.1.4.46
   Glycerophosphoglycerol + H2O -> Glycerol 3-phosphate + Glycerol + H+  (cytosol)
   Genes: ERR2221193.contigs.RAST.CDS.3825

140. Lysophospholipase L1 (2-acylglycerophosphoglycerol, n-C14:0), EC 3.1.1.5
   1-Acyl-sn-glycero-3-phosphoglycerol (n-C14:0) + H2O -> Glycerophosphoglycerol + H+ + tetradecanoate (n-C14:0)  (cytosol)
   Genes: ERR2221193.contigs.RAST.CDS.3919

141. Lysophospholipase L1 (2-acylglycerophosphoglycerol, n-C14:1), EC 3.1.1.5
   1-Acyl-sn-glycero-3-phosphoglycerol (n-C14:1) + H2O -> Glycerophosphoglycerol + H+ + tetradecenoate (n-C14:1)  (cytosol)
   Genes: ERR2221193.contigs.RAST.CDS.3919

142. Lysophospholipase L1 (2-acylglycerophosphoglycerol, n-C16:0), EC 3.1.1.5
   1-Acyl-sn-glycero-3-phosphoglycerol (n-C16:0) + H2O -> Glycerophosphoglycerol + H+ + Hexadecanoate (n-C16:0)  (cytosol)
   Genes: ERR2221193.contigs.RAST.CDS.3919

143. Lysophospholipase L1 (2-acylglycerophosphoglycerol, n-C16:1), EC 3.1.1.5
   1-Acyl-sn-glycero-3-phosphoglycerol (n-C16:1) + H2O -> Glycerophosphoglycerol + H+ + Hexadecenoate (n-C16:1)  (cytosol)
   Genes: ERR2221193.contigs.RAST.CDS.3919

144. Lysophospholipase L1 (2-acylglycerophosphoglycerol, n-C18:0), EC 3.1.1.5
   1-Acyl-sn-glycero-3-phosphoglycerol (n-C18:0) + H2O -> Glycerophosphoglycerol + H+ + octadecanoate (n-C18:0)  (cytosol)
   Genes: ERR2221193.contigs.RAST.CDS.3919

145. Lysophospholipase L1 (2-acylglycerophosphoglycerol, n-C18:1), EC 3.1.1.5
   1-Acyl-sn-glycero-3-phosphoglycerol (n-C18:1) + H2O -> Glycerophosphoglycerol + H+ + octadecenoate (n-C18:1)  (cytosol)
   Genes: ERR2221193.contigs.RAST.CDS.3919

146. Lysophospholipase L2 (2-acylglycerophosphotidate, n-C12:0), EC 3.1.1.5
   2-dodecanoyl-sn-glycerol 3-phosphate + H2O -> laurate + Glycerol 3-phosphate + 2 H+  (cytosol)
   Genes: ERR2221193.contigs.RAST.CDS.3919

147. Lysophospholipase L2 (2-acylglycerophosphotidate, n-C14:0), EC 3.1.1.5
   2-tetradecanoyl-sn-glycerol 3-phosphate + H2O -> Glycerol 3-phosphate + 2 H+ + tetradecanoate (n-C14:0)  (cytosol)
   Genes: ERR2221193.contigs.RAST.CDS.3919

148. Lysophospholipase L2 (2-acylglycerophosphotidate, n-C14:1), EC 3.1.1.5
   2-tetradec-7-enoyl-sn-glycerol 3-phosphate + H2O -> Glycerol 3-phosphate + 2 H+ + tetradecenoate (n-C14:1)  (cytosol)
   Genes: ERR2221193.contigs.RAST.CDS.3919

149. Lysophospholipase L2 (2-acylglycerophosphotidate, n-C16:0), EC 3.1.1.5
   2-hexadecanoyl-sn-glycerol 3-phosphate + H2O -> Glycerol 3-phosphate + 2 H+ + Hexadecanoate (n-C16:0)  (cytosol)
   Genes: ERR2221193.contigs.RAST.CDS.3919

150. Lysophospholipase L2 (2-acylglycerophosphotidate, n-C16:1), EC 3.1.1.5
   2-hexadec-9-enoyl-sn-glycerol 3-phosphate + H2O -> Glycerol 3-phosphate + 2 H+ + Hexadecenoate (n-C16:1)  (cytosol)
   Genes: ERR2221193.contigs.RAST.CDS.3919

151. Lysophospholipase L2 (2-acylglycerophosphotidate, n-C18:0), EC 3.1.1.5
   2-octadecanoyl-sn-glycerol 3-phosphate + H2O -> Glycerol 3-phosphate + 2 H+ + octadecanoate (n-C18:0)  (cytosol)
   Genes: ERR2221193.contigs.RAST.CDS.3919

152. Lysophospholipase L2 (2-acylglycerophosphotidate, n-C18:1), EC 3.1.1.5
   2-octadec-11-enoyl-sn-glycerol 3-phosphate + H2O -> Glycerol 3-phosphate + 2 H+ + octadecenoate (n-C18:1)  (cytosol)
   Genes: ERR2221193.contigs.RAST.CDS.3919

153. Lysophospholipase L2 (2-acylglycerophosphoethanolamine, n-C12:0), EC 3.1.1.5
   2-Acyl-sn-glycero-3-phosphoethanolamine (n-C12:0) + H2O -> laurate + sn-Glycero-3-phosphoethanolamine + H+  (cytosol)
   Genes: ERR2221193.contigs.RAST.CDS.3919

154. Lysophospholipase L2 (2-acylglycerophosphoethanolamine, n-C14:0), EC 3.1.1.5
   2-Acyl-sn-glycero-3-phosphoethanolamine (n-C14:0) + H2O -> sn-Glycero-3-phosphoethanolamine + H+ + tetradecanoate (n-C14:0)  (cytosol)
   Genes: ERR2221193.contigs.RAST.CDS.3919

155. Lysophospholipase L2 (2-acylglycerophosphoethanolamine, n-C14:1), EC 3.1.1.5
   2-Acyl-sn-glycero-3-phosphoethanolamine (n-C14:1) + H2O -> sn-Glycero-3-phosphoethanolamine + H+ + tetradecenoate (n-C14:1)  (cytosol)
   Genes: ERR2221193.contigs.RAST.CDS.3919

156. Lysophospholipase L2 (2-acylglycerophosphoethanolamine, n-C16:0), EC 3.1.1.5
   2-Acyl-sn-glycero-3-phosphoethanolamine (n-C16:0) + H2O -> sn-Glycero-3-phosphoethanolamine + H+ + Hexadecanoate (n-C16:0)  (cytosol)
   Genes: ERR2221193.contigs.RAST.CDS.3919

157. Lysophospholipase L2 (2-acylglycerophosphoethanolamine, n-C16:1), EC 3.1.1.5
   2-Acyl-sn-glycero-3-phosphoethanolamine (n-C16:1) + H2O -> sn-Glycero-3-phosphoethanolamine + H+ + Hexadecenoate (n-C16:1)  (cytosol)
   Genes: ERR2221193.contigs.RAST.CDS.3919

158. Lysophospholipase L2 (2-acylglycerophosphoethanolamine, n-C18:0), EC 3.1.1.5
   2-Acyl-sn-glycero-3-phosphoethanolamine (n-C18:0) + H2O -> sn-Glycero-3-phosphoethanolamine + H+ + octadecanoate (n-C18:0)  (cytosol)
   Genes: ERR2221193.contigs.RAST.CDS.3919

159. Lysophospholipase L2 (2-acylglycerophosphoethanolamine, n-C18:1), EC 3.1.1.5
   2-Acyl-sn-glycero-3-phosphoethanolamine (n-C18:1) + H2O -> sn-Glycero-3-phosphoethanolamine + H+ + octadecenoate (n-C18:1)  (cytosol)
   Genes: ERR2221193.contigs.RAST.CDS.3919

160. Lysophospholipase L2 (2-acylglycerophosphoglycerol, n-C12:0), EC 3.1.1.5
   2-Acyl-sn-glycero-3-phosphoglycerol (n-C12:0) + H2O -> laurate + Glycerophosphoglycerol + H+  (cytosol)
   Genes: ERR2221193.contigs.RAST.CDS.3919

161. Lysophospholipase L2 (2-acylglycerophosphoglycerol, n-C14:0), EC 3.1.1.5
   2-Acyl-sn-glycero-3-phosphoglycerol (n-C14:0) + H2O -> Glycerophosphoglycerol + H+ + tetradecanoate (n-C14:0)  (cytosol)
   Genes: ERR2221193.contigs.RAST.CDS.3919

162. Lysophospholipase L2 (2-acylglycerophosphoglycerol, n-C14:1), EC 3.1.1.5
   2-Acyl-sn-glycero-3-phosphoglycerol (n-C14:1) + H2O -> Glycerophosphoglycerol + H+ + tetradecenoate (n-C14:1)  (cytosol)
   Genes: ERR2221193.contigs.RAST.CDS.3919

163. Lysophospholipase L2 (2-acylglycerophosphoglycerol, n-C16:0), EC 3.1.1.5
   2-Acyl-sn-glycero-3-phosphoglycerol (n-C16:0) + H2O -> Glycerophosphoglycerol + H+ + Hexadecanoate (n-C16:0)  (cytosol)
   Genes: ERR2221193.contigs.RAST.CDS.3919

164. Lysophospholipase L2 (2-acylglycerophosphoglycerol, n-C16:1), EC 3.1.1.5
   2-Acyl-sn-glycero-3-phosphoglycerol (n-C16:1) + H2O -> Glycerophosphoglycerol + H+ + Hexadecenoate (n-C16:1)  (cytosol)
   Genes: ERR2221193.contigs.RAST.CDS.3919

165. Lysophospholipase L2 (2-acylglycerophosphoglycerol, n-C18:0), EC 3.1.1.5
   2-Acyl-sn-glycero-3-phosphoglycerol (n-C18:0) + H2O -> Glycerophosphoglycerol + H+ + octadecanoate (n-C18:0)  (cytosol)
   Genes: ERR2221193.contigs.RAST.CDS.3919

166. Lysophospholipase L2 (2-acylglycerophosphoglycerol, n-C18:1), EC 3.1.1.5
   2-Acyl-sn-glycero-3-phosphoglycerol (n-C18:1) + H2O -> Glycerophosphoglycerol + H+ + octadecenoate (n-C18:1)  (cytosol)
   Genes: ERR2221193.contigs.RAST.CDS.3919